Organism: Aristaeella lactis WTE2008, genome GCF_018118585.1 (Clostridia); 1 of 25 orthologous groups of one pathway present.

- Fha1, Type VI secretion system component, contains N-terminal FHA domain (COG3456): JYE50_RS06035 (WP_084097502.1, 259 aa)
Not found in this genome: TssA (COG3515), TssB (COG3516), TssC (COG3517), TssD (COG3157), TssE (COG3518), TssF (COG3519), TssG (COG3520), TssI (COG3501), TssJ (COG3521), TssK (COG3522), TssL (COG3455), TssM (COG3523), TssN (COG6047), TssO (COG6048), PAAR (COG4104), TagF (COG3913), TagJ (COG4455), TagO (COG6040), Tai4 (COG6045), Tsi6 (COG6042), Tsi6 (COG6043), TsiV (COG6046), Tae4 (COG6044), VasL (COG6041)

Pathway or system: Type VI secretion system.
